A KEGG organism pathway
Organism: Gloeomargaritales cyanobacterium VI4D9 (Prokaryotes > Bacteria > Cyanobacteriota > unclassified Gloeomargaritales)
Derived from the reference map by orthology, which does not show that the pathway is active here.
Only part of this genome's gene assignments is listed here.

Reaction sequence 1:
Step 1: D-Fructose 6-phosphate <=> D-Mannose 6-phosphate. D-Mannose 6-phosphate <=> D-Fructose 6-phosphate (R00772, EC 5.3.1.8). Catalysed by mannose-6-phosphate isomerase: LQF76_00625.
Step 2: D-Mannose 6-phosphate <=> D-Mannose 1-phosphate (R01818, EC 5.4.2.8). Catalysed by phosphomannomutase: LQF76_12155; mannose-1-phosphate guanylyltransferase / phosphomannomutase: LQF76_09725.
Step 3: D-Mannose 1-phosphate => GDP-mannose. GTP + D-Mannose 1-phosphate <=> Diphosphate + GDP-mannose (R00885, EC 2.7.7.13). Catalysed by mannose-1-phosphate guanylyltransferase: LQF76_04195; mannose-1-phosphate guanylyltransferase / phosphomannomutase: LQF76_09725.

Reaction sequence 2:
Step 1: GDP-mannose => GDP-4-dehydro-6-deoxy-D-mannose. GDP-mannose <=> GDP-4-dehydro-6-deoxy-D-mannose + H2O (R00888, EC 4.2.1.47). Catalysed by GDPmannose 4,6-dehydratase: gmd (LQF76_09995).
Step 2: GDP-4-dehydro-6-deoxy-D-mannose => GDP-L-fucose. GDP-L-fucose + NADP+ <=> GDP-4-dehydro-6-deoxy-D-mannose + NADPH + H+ (R05692, EC 1.1.1.271). Catalysed by GDP-L-fucose synthase: LQF76_02475.

Further reactions:
* D-Fructose => D-Fructose 6-phosphate. ATP + D-Fructose <=> ADP + D-Fructose 6-phosphate (R00760, EC 2.7.1.4). Catalysed by fructokinase: LQF76_04625.
* D-Fructose 1,6-bisphosphate => D-Fructose 6-phosphate. D-Fructose 1,6-bisphosphate + H2O <=> D-Fructose 6-phosphate + Orthophosphate (R00762, EC 3.1.3.11). Catalysed by fructose-1,6-bisphosphatase I: fbp (LQF76_03195); fructose-1,6-bisphosphatase II / sedoheptulose-1,7-bisphosphatase: glpX (LQF76_00380).
* D-Fructose 1,6-bisphosphate <=> D-Glyceraldehyde 3-phosphate. D-Fructose 1,6-bisphosphate <=> Glycerone phosphate + D-Glyceraldehyde 3-phosphate (R01068, EC 4.1.2.13). Catalysed by fructose-bisphosphate aldolase, class II: fba (LQF76_03135).
* D-Glyceraldehyde 3-phosphate <=> Glycerone phosphate (R01015, EC 5.3.1.1). Catalysed by triosephosphate isomerase (TIM): tpiA (LQF76_00620).
* D-Fructose 1-phosphate <=> Glycerone phosphate + D-Glyceraldehyde (R02568, EC 4.1.2.13). Catalysed by fructose-bisphosphate aldolase, class II: fba.

Name of this pathway: Fructose and mannose metabolism - Gloeomargaritales cyanobacterium VI4D9
KEGG pathway gcy00051
Class: Metabolism > Carbohydrate metabolism

Modules complete in this genome:
* GDP-L-Fuc biosynthesis, GDP-Man => GDP-L-Fuc (M01016)
* GDP-Man biosynthesis, Fru-6P => GDP-Man (M01000)
